Hormone signaling, transport, and metabolism

Organism: Sesamum indicum
Source: Plant Reactome R-SIN-2744341

Inferred computationally, by protein orthology, from the curated rice pathway; names of forms and residue numbers follow that pathway's proteins.

Parent pathway: Metabolism and regulation
Sub-pathways:
- Strigolactone biosynthesis (followed by: Strigolactone signaling)
- Strigolactone signaling
- IAA biosynthesis I
- IAA biosynthesis II
- IAA biosynthesis VI (via indole-3-acetamide)
- Brassinosteroid biosynthesis II
- Trans-zeatin biosynthesis
- Cytokinins 7-N-glucoside biosynthesis
- Cytokinins 9-N-glucoside biosynthesis
- Cytokinins-O-glucoside biosynthesis
- Jasmonic acid biosynthesis
- Jasmonic acid signaling
- GA12 biosynthesis
- Gibberellin biosynthesis I (non C-3, non C-13 hydroxylation)
- Gibberellin biosynthesis II (early C-3 hydroxylation)
- Gibberellin biosynthesis III (early C-13 hydroxylation)
- ABA biosynthesis and mediated signaling
- Abscisic acid homeostasis
- Ethylene biosynthesis and signaling
- Brassinosteroid signaling
- Gibberellin signaling
- Salicylic acid signaling
- Auxin signalling
- Auxin transport

Genes (sub-pathways included) (252): ACS1, AFB2, AMI1, BZR1, CCD7, CER10, CYP711A1, CYP735A1, DET2, EIR1, ETT, GA2OX8, HSFB3, LOC105155643, LOC105156231, LOC105156251, LOC105156264, LOC105156674, LOC105156979, LOC105157077, LOC105157080, LOC105157152, LOC105157189, LOC105157467, LOC105157714, LOC105157725, LOC105157779, LOC105158068, LOC105158218, LOC105158311, LOC105158440, LOC105158571, LOC105159105, LOC105159332, LOC105159512, LOC105159924, LOC105160949, LOC105161096, LOC105161255, LOC105161279, LOC105161322, LOC105161390, LOC105161827, LOC105161866, LOC105161886, LOC105162012, LOC105162155, LOC105162216, LOC105162507, LOC105162551, LOC105162679, LOC105163185, LOC105163207, LOC105163213, LOC105163292, LOC105163334, LOC105163393, LOC105163538, LOC105163615, LOC105163763, LOC105163882, LOC105163885, LOC105164062, LOC105164646, LOC105164665, LOC105164817, LOC105165158, LOC105165663, LOC105165993, LOC105166213, LOC105166505, LOC105166523, LOC105166559, LOC105166562, LOC105166607, LOC105167078, LOC105167103, LOC105167104, LOC105167156, LOC105167277, LOC105167295, LOC105167420, LOC105167612, LOC105167788, LOC105167789, LOC105168010, LOC105168180, LOC105168289, LOC105168362, LOC105168462, LOC105168517, LOC105170279, LOC105170291, LOC105170856, LOC105170999, LOC105171340, LOC105171579, LOC105171637, LOC105171681, LOC105171935, LOC105171944, LOC105171945, LOC105172405, LOC105172783, LOC105172992, LOC105173075, LOC105173100, LOC105173104, LOC105173386, LOC105173429, LOC105173819, LOC105174135, LOC105174237, LOC105174592, LOC105174916, LOC105175306, LOC105175765, LOC105176134, LOC105176178, LOC105176652, LOC105176883, LOC105177046, LOC105177851, LOC105177905, LOC105177971, LOC105178208, LOC105178235, LOC105178262, LOC105178574, MAX2, MP, MTO3, NCED2, NCED3, NPR3, OPR3, SIN_1001347, SIN_1001817, SIN_1001865, SIN_1002055, SIN_1002131, SIN_1003180, SIN_1003687, SIN_1004015, SIN_1004110, SIN_1004216, SIN_1004250, SIN_1004412, SIN_1004716, SIN_1005481, SIN_1005871, SIN_1005912, SIN_1005924, SIN_1006025, SIN_1006074, SIN_1006436, SIN_1007420, SIN_1007538, SIN_1007697, SIN_1007978, SIN_1008084, SIN_1008676, SIN_1008936, SIN_1009219, SIN_1009252, SIN_1009423, SIN_1009544, SIN_1009725, SIN_1009730, SIN_1009797, SIN_1010300, SIN_1010338, SIN_1010406, SIN_1010450, SIN_1010588, SIN_1010619, SIN_1010783, SIN_1010854, SIN_1011037, SIN_1011458, SIN_1011461, SIN_1011486, SIN_1011495, SIN_1011555, SIN_1011619, SIN_1011783, SIN_1011988, SIN_1012160, SIN_1012185, SIN_1012364, SIN_1012796, SIN_1012806, SIN_1012810, SIN_1012886, SIN_1013236, SIN_1013519, SIN_1013757, SIN_1013758, SIN_1013829, SIN_1014138, SIN_1014571, SIN_1015158, SIN_1016328, SIN_1016376, SIN_1016732, SIN_1017131, SIN_1017391, SIN_1017619, SIN_1018537, SIN_1018708, SIN_1018907, SIN_1019028, SIN_1019240, SIN_1019283, SIN_1019783, SIN_1020175, SIN_1020334, SIN_1020492, SIN_1020763, SIN_1020794, SIN_1020978, SIN_1021241, SIN_1021558, SIN_1021618, SIN_1021622, SIN_1021838, SIN_1021914, SIN_1022071, SIN_1022166, SIN_1022344, SIN_1022364, SIN_1022857, SIN_1023052, SIN_1024122, SIN_1024654, SIN_1024967, SIN_1025426, SIN_1025448, SIN_1025540, SIN_1025546, SIN_1025987, SIN_1026167, SIN_1026218, SIN_1026256, SIN_1026982, SIN_1027115, SPL9, TDR1, TGA9, WRKY11, YSL1, YUC4